Organism: Setophaga kirtlandii. Proteins placed by automatic annotation (unreviewed entries).

Sub-pathway: UMP from uridine
Step 1 of 1: uridine/cytidine kinase (EC 2.7.1.48). Genes: Uckl1_0 (SETKIR_R11170, A0A7L0Q4G5), Uck1 (SETKIR_R05033, A0A7L0R9G2)
  uridine + ATP = UMP + ADP + H(+) [RHEA:16825]
  cytidine + ATP = CMP + ADP + H(+) [RHEA:24674]
Step 1 of 1: uridine/cytidine kinase (EC 2.7.1.48). Genes: Uck2 (SETKIR_R02063, A0A7L0QLS2), Uckl1_1 (SETKIR_R05053, A0A7L0QYZ9)
  cytidine + ATP = CMP + ADP + H(+) [RHEA:24674]
  uridine + ATP = UMP + ADP + H(+) [RHEA:16825]

Sub-pathway: uracil from uridine (phosphorylase route)
Step 1 of 1: uridine phosphorylase (EC 2.4.2.3); pyrimidine-nucleoside phosphorylase (EC 2.4.2.2). Genes: Upp1 (SETKIR_R00328, A0A7L0Q5Y7), Upp2 (SETKIR_R09566, A0A7L0R675)
  uridine + phosphate = alpha-D-ribose 1-phosphate + uracil [RHEA:24388]

Pathway: UMP biosynthesis via salvage pathway (pyrimidine metabolism) in Setophaga kirtlandii.
